Formaldehyde degradation in Hyphomicrobium denitrificans 1NES1

Class: One-carbon metabolism. Proteins placed by automatic annotation (unreviewed entries).

Sub-pathway: formate from formaldehyde (H(4)MPT route)
Step 3 of 5: methenyltetrahydromethanopterin cyclohydrolase (EC 3.5.4.27). Genes: mch (HYPDE_31258, N0BBM5)
  5,10-methenyl-5,6,7,8-tetrahydromethanopterin + H2O = N(5)-formyl-5,6,7,8-tetrahydromethanopterin + H(+) [RHEA:19053]
Step 4 of 5: formylmethanofuran--tetrahydromethanopterin N-formyltransferase (EC 2.3.1.101). Genes: ffsA (HYPDE_29918, N0B3U5)
  N-formylmethanofuran + 5,6,7,8-tetrahydromethanopterin + H(+) = N(5)-formyl-5,6,7,8-tetrahydromethanopterin + methanofuran [RHEA:18061]
